Pathway: Prostate cancer - Castor canadensis (American beaver)
KEGG pathway ccan05215
Organism: Castor canadensis (American beaver) (Eukaryotes > Animals > Mammals > Rodents)
Derived from the reference map by orthology, which does not show that the pathway is active here.
Class: Human Diseases > Cancer: specific types

[Interactions and regulation (reference wiring, genes placed by orthology)]
  Gstp1 has lost its interaction with 2-Amino-1-methyl-6-phenylimidazo[4,5-b]pyridine.
  Cdkn1b has lost its interaction with the complex of Cdk2 + Ccne1/Ccne2.
  The complex of Cdk2 + Ccne1/Ccne2 phosphorylates Rb1.
  Pten/109689441 [PTEN] has lost its interaction with Phosphatidylinositol-3,4,5-trisphosphate.
  Nkx3-1 has lost its interaction with Akt3/Akt2/Akt1.
  Akt3/Akt2/Akt1 activates Mdm2, Chuk/Ikbkb/Ikbkg and Mtor by phosphorylation.
  Akt3/Akt2/Akt1 inhibits Casp9, Bad, Foxo1, Cdkn1a, Cdkn1b and Gsk3b by phosphorylation.
  Chuk/Ikbkb/Ikbkg phosphorylates Nfkbia.
  Mdm2 inhibits Tp53.
  Gsk3b inhibits Atf4 group (Atf4, Creb1, Creb3l3, Creb3l4, Creb3l1, Creb3, Creb3l2, 109676751 [CREB5]) and Ctnnb1 by phosphorylation.
  Atf4 group inhibits Crebbp/Ep300.
  Crebbp/Ep300 has lost its interaction with Tp53.
  Ctnnb1 inhibits Crebbp/Ep300.
  Ctnnb1 activates Tcf7 group (Tcf7, Tcf7l1, Tcf7l2, Lef1).
  Tcf7 group induces expression of Ccnd1.
  E2f1 group (E2f1, E2f2, E2f3, 109693815 [transcription factor E2F2]) dissociates from Rb1.
  Egf group (Egf, Pdgfa, Pdgfb, Ins, Pdgfc, Pdgfd, Igf1, Tgfa, 109677734 [IGF1]) activates Egfr group (Egfr, Fgfr1, Pdgfra, Erbb2, Insrr, Igf1r, Pdgfrb, Fgfr2, 109702274 [PDGFRA]).
  Egfr group activates Pik3cd group (Pik3cd, Pik3ca, Pik3r3, Pik3r1, 109682554 [PIK3R1_2_3]) and Grb2.
  Pik3cd group activates Pdpk1 and Akt3/Akt2/Akt1 via Phosphatidylinositol-3,4,5-trisphosphate.
  Pdpk1 activates Akt3/Akt2/Akt1 by phosphorylation.
  Grb2 activates Sos1/Sos2.
  Sos1/Sos2 activates Hras/Kras/Nras.
  Hras/Kras/Nras activates Braf group (Braf, Raf1, Araf, 109682021 [BRAF]).
  Braf group activates Map2k1/Map2k2 by phosphorylation.
  Map2k1/Map2k2 activates Mapk3/Mapk1 by phosphorylation.
  Nfkb1/Rela dissociates from Nfkbia.
  Nfkb1/Rela induces expression of Bcl2.
  Dihydrotestosterone activates Hsp90ab1/Hsp90aa1/Hsp90b1.
  Testosterone activates Hsp90ab1/Hsp90aa1/Hsp90b1.
  Progesterone/Flutamide/Estradiol-17beta activates Hsp90ab1/Hsp90aa1/Hsp90b1.

[Genes]
  Pik3cd (109681900): phosphatidylinositol 4,5-bisphosphate 3-kinase catalytic subunit delta isoform isoform X1 [K00922; EC 2.7.1.153]
  Pik3ca (109689664): phosphatidylinositol 4,5-bisphosphate 3-kinase catalytic subunit alpha isoform isoform X1 [K00922; EC 2.7.1.153]
  Pten (109689440): phosphatidylinositol 3,4,5-trisphosphate 3-phosphatase and dual-specificity protein phosphatase PTEN [K01110; EC 3.1.3.16, 3.1.3.48, 3.1.3.67]
  109689441: uncharacterized protein LOC109689441 [K01110; EC 3.1.3.16, 3.1.3.48, 3.1.3.67]
  Plat (109683543): tissue-type plasminogen activator [K01343; EC 3.4.21.68]
  Plau (109685905): urokinase-type plasminogen activator [K01348; EC 3.4.21.73]
  109689285: stromelysin-1-like [K01394; EC 3.4.24.17]
  Mmp9 (109689278): matrix metalloproteinase-9 isoform X1 [K01403; EC 3.4.24.35]
  Ctnnb1 (109689873): catenin beta-1 [K02105]
  Bad (109683261): bcl2-associated agonist of cell death [K02158]
  Bcl2 (109693757): apoptosis regulator Bcl-2 [K02161]
  Cdk2 (109698572): cyclin-dependent kinase 2 isoform X1 [K02206; EC 2.7.11.22]
  Nfkb1 (109682963): nuclear factor NF-kappa-B p105 subunit [K02580]
  Tcf7 (109689465): transcription factor 7 isoform X1 [K02620]
  Pik3r3 (109682432): phosphatidylinositol 3-kinase regulatory subunit gamma [K02649]
  109682554: phosphatidylinositol 3-kinase regulatory subunit beta [K02649]
  Pik3r1 (109694666): phosphatidylinositol 3-kinase regulatory subunit alpha isoform X1 [K02649]
  Hras (109698042): GTPase HRas isoform X1 [K02833]
  Gsk3b (109685333): glycogen synthase kinase-3 beta [K03083; EC 2.7.11.26]
  Sos1 (109685242): son of sevenless homolog 1 [K03099]
  Sos2 (109686538): son of sevenless [K03099]
  Hsp90ab1 (109682122): heat shock protein HSP 90-beta [K04079]
  Hsp90aa1 (109696011): heat shock protein HSP 90-alpha [K04079]
  Egf (109700925): LOW QUALITY PROTEIN: pro-epidermal growth factor [K04357]
  Pdgfa (109684500): platelet-derived growth factor subunit A isoform X1 [K04359]
  Egfr (109693753): epidermal growth factor receptor isoform X1 [K04361; EC 2.7.10.1]
  Fgfr1 (109688936): fibroblast growth factor receptor 1 isoform X1 [K04362; EC 2.7.10.1]
  Pdgfra (109685094): LOW QUALITY PROTEIN: platelet-derived growth factor receptor alpha [K04363; EC 2.7.10.1]
  109702274: LOW QUALITY PROTEIN: platelet-derived growth factor receptor alpha-like [K04363; EC 2.7.10.1]
  Grb2 (109681589): growth factor receptor-bound protein 2 isoform X1 [K04364]
  109682021: serine\/threonine-protein kinase B-raf isoform X1 [K04365; EC 2.7.11.1]
  Braf (109698982): LOW QUALITY PROTEIN: serine\/threonine-protein kinase B-raf-like [K04365; EC 2.7.11.1]
  Raf1 (109694940): RAF proto-oncogene serine/threonine-protein kinase isoform X1 [K04366; EC 2.7.11.1]
  Map2k1 (109687824): dual specificity mitogen-activated protein kinase kinase 1 isoform X1 [K04368; EC 2.7.12.2]
  Map2k2 (109687808): dual specificity mitogen-activated protein kinase kinase 2 isoform X1 [K04369; EC 2.7.12.2]
  Mapk3 (109683259): mitogen-activated protein kinase 3 [K04371; EC 2.7.11.24]
  Mapk1 (109684381): mitogen-activated protein kinase 1 isoform X1 [K04371; EC 2.7.11.24]
  Atf4 (109693025): cyclic AMP-dependent transcription factor ATF-4 [K04374]
  Il1r2 (109682276): interleukin-1 receptor type 2 [K04387]
  Casp9 (109692548): caspase-9 isoform X1 [K04399; EC 3.4.22.62]
  Tp53 (109674834): cellular tumor antigen p53 isoform X1 [K04451]
  Akt3 (109686235): RAC-gamma serine/threonine-protein kinase [K04456; EC 2.7.11.1]
  Akt2 (109688536): RAC-beta serine/threonine-protein kinase isoform X1 [K04456; EC 2.7.11.1]
  Akt1 (109691810): RAC-alpha serine/threonine-protein kinase isoform X1 [K04456; EC 2.7.11.1]
  Chuk (109681514): inhibitor of nuclear factor kappa-B kinase subunit alpha isoform X1 [K04467; EC 2.7.11.10]
  Tcf7l1 (109686184): transcription factor 7-like 1 isoform X1 [K04490]
  Tcf7l2 (109688561): transcription factor 7-like 2 isoform X1 [K04491]
  Lef1 (109688935): lymphoid enhancer-binding factor 1 [K04492]
  Crebbp (109681682): CREB-binding protein isoform X1 [K04498; EC 2.3.1.48]
  Ep300 (109690951): histone acetyltransferase p300 [K04498; EC 2.3.1.48]
  Ccnd1 (109696351): G1/S-specific cyclin-D1 [K04503]
  Ins (109689794): insulin [K04526]
  Grm5 (109674757): LOW QUALITY PROTEIN: metabotropic glutamate receptor 5-like [K04604]
  Nfkbia (109697260): NF-kappa-B inhibitor alpha [K04734]
  Rela (109687142): transcription factor p65 isoform X1 [K04735]
  Erbb2 (109693877): receptor tyrosine-protein kinase erbB-2 [K05083; EC 2.7.10.1]
  Insrr (109686207): insulin receptor-related protein [K05086; EC 2.7.10.1]
  Igf1r (109687530): insulin-like growth factor 1 receptor [K05087; EC 2.7.10.1]
  Pdgfrb (109685664): platelet-derived growth factor receptor beta [K05089; EC 2.7.10.1]
  Fgfr2 (109691649): fibroblast growth factor receptor 2 isoform X1 [K05093; EC 2.7.10.1]
  Pdgfc (109701575): platelet-derived growth factor C [K05450]
  Pdgfd (109702404): platelet-derived growth factor D [K05450]
  109677734: insulin-like growth factor 1 [K05459]
  Igf1 (109697466): insulin-like growth factor I [K05459]
  Creb1 (109691946): cyclic AMP-responsive element-binding protein 1 isoform X1 [K05870]
  Pdpk1 (109689940): 3-phosphoinositide-dependent protein kinase 1 isoform X1 [K06276; EC 2.7.11.1]
  Rb1 (109691094): retinoblastoma-associated protein isoform X1 [K06618]
  E2f3 (109697329): transcription factor E2F3 isoform X1 [K06620]
  Cdkn1b (109701269): cyclin-dependent kinase inhibitor 1B [K06624]
  Cdkn1a (109696503): cyclin-dependent kinase inhibitor 1 [K06625]
  Ccne1 (109693086): G1/S-specific cyclin-E1 [K06626]
  Ccne2 (109695602): G1/S-specific cyclin-E2 [K06626]
  Mdm2 (109693333): E3 ubiquitin-protein ligase Mdm2 [K06643; EC 2.3.2.27]
  Foxo1 (109688921): LOW QUALITY PROTEIN: forkhead box protein O1 [K07201]
  Mtor (109689656): serine/threonine-protein kinase mTOR [K07203; EC 2.7.11.1]
  Ikbkb (109696400): inhibitor of nuclear factor kappa-B kinase subunit beta isoform X1 [K07209; EC 2.7.11.10]
  Ikbkg (109691919): NF-kappa-B essential modulator isoform X1 [K07210]
  Kras (109687060): GTPase KRas [K07827]
  Nras (109696062): GTPase NRas [K07828]
  Tgfa (109701504): protransforming growth factor alpha [K08774]
  Araf (109696670): serine/threonine-protein kinase A-Raf [K08845; EC 2.7.11.1]
  109676751: cyclic AMP-responsive element-binding protein 5 [K09047]
  Creb3l3 (109687810): LOW QUALITY PROTEIN: cyclic AMP-responsive element-binding protein 3-like protein 3 [K09048]
  Creb3l4 (109688048): cyclic AMP-responsive element-binding protein 3-like protein 4 isoform X1 [K09048]
  Creb3l1 (109692000): cyclic AMP-responsive element-binding protein 3-like protein 1 [K09048]
  Creb3 (109693373): cyclic AMP-responsive element-binding protein 3 [K09048]
  Creb3l2 (109700597): cyclic AMP-responsive element-binding protein 3-like protein 2 [K09048]
  Zeb1 (109691027): zinc finger homeobox protein 1 [K09299]
  Nkx3-1 (109695389): homeobox protein Nkx-3.1 [K09348]
  109693815: transcription factor E2F2 [K09389]
  E2f2 (109693824): transcription factor E2F2 [K09389]
  Erg (109691029): transcriptional regulator ERG [K09435]
  Hsp90b1 (109675874): endoplasmin [K09487]
  Tmprss2 (109697919): LOW QUALITY PROTEIN: transmembrane protease serine 2 [K09633; EC 3.4.21.122]
  Srd5a2 (109702049): 3-oxo-5-alpha-steroid 4-dehydrogenase 2 [K12344; EC 1.3.1.22]
  109693007: folate receptor beta-like isoform X1 [K13649]
  Folh1 (109696834): glutamate carboxypeptidase 2 [K14592; EC 3.4.17.21]
  Slc19a1 (109695654): folate transporter 1 isoform X1 [K14609]
  Slc46a1 (109698359): proton-coupled folate transporter isoform X1 [K14613]
  Etv5 (109690102): ets translocation variant 5 [K15593]
  Spint1 (109694216): Kunitz-type protease inhibitor 1 [K15619]
  Pdgfb (109692977): platelet-derived growth factor subunit B isoform X1 [K17386]
  E2f1 (109690765): LOW QUALITY PROTEIN: transcription factor E2F1 [K17454]
  Gstp1 (109692070): glutathione S-transferase P [K23790; EC 2.5.1.18]
